Lipid A biosynthesis in Litorivicinus lipolyticus IMCC 1097

Genome GCF_009650135.1 (Gammaproteobacteria); 9 of 9 orthologous groups present.

- LpxA, Acyl-[acyl carrier protein]--UDP-N-acetylglucosamine O-acyltransferase (COG1043; EC 2.3.1.129): GH975_RS05005 (WP_153713475.1, 256 aa)
  a (3R)-hydroxyacyl-[ACP] + UDP-N-acetyl-alpha-D-glucosamine = a UDP-3-O-[(3R)-3-hydroxyacyl]-N-acetyl-alpha-D-glucosamine + holo-[ACP]
- LpxC, UDP-3-O-acyl-N-acetylglucosamine deacetylase (COG0774; EC 3.5.1.108): GH975_RS10300 (WP_153714441.1, 302 aa)
  a UDP-3-O-[(3R)-3-hydroxyacyl]-N-acetyl-alpha-D-glucosamine + H2O = a UDP-3-O-[(3R)-3-hydroxyacyl]-alpha-D-glucosamine + acetate
- LpxD, UDP-3-O-[3-hydroxymyristoyl] glucosamine N-acyltransferase (COG1044; EC 2.3.1.191): GH975_RS04995 (WP_153713474.1, 336 aa)
  a UDP-3-O-[(3R)-3-hydroxyacyl]-alpha-D-glucosamine + a (3R)-hydroxyacyl-[ACP] = a UDP-2-N,3-O-bis[(3R)-3-hydroxyacyl]-alpha-D-glucosamine + holo-[ACP] + H(+)
- LpxB, Lipid A disaccharide synthetase (COG0763; EC 2.4.1.182): GH975_RS05010 (WP_246164764.1, 375 aa)
  a lipid X + a UDP-2-N,3-O-bis[(3R)-3-hydroxyacyl]-alpha-D-glucosamine = a lipid A disaccharide + UDP + H(+)
- LpxK, Tetraacyldisaccharide-1-P 4'-kinase (Lipid A 4'-kinase) (COG1663; EC 2.7.1.130): GH975_RS04265 (WP_153713333.1, 327 aa)
  a lipid A disaccharide + ATP = a lipid IVA + ADP + H(+)
- KdsA, 3-deoxy-D-manno-octulosonic acid (KDO) 8-phosphate synthase (COG2877; EC 2.5.1.55): GH975_RS05040 (WP_153713481.1, 279 aa)
  D-arabinose 5-phosphate + phosphoenolpyruvate + H2O = 3-deoxy-alpha-D-manno-2-octulosonate-8-phosphate + phosphate
- KdsB, CMP-2-keto-3-deoxyoctulosonic acid synthetase (COG1212; EC 2.7.7.38): GH975_RS04275 (WP_153713335.1, 250 aa)
  3-deoxy-alpha-D-manno-oct-2-ulosonate + CTP = CMP-3-deoxy-beta-D-manno-octulosonate + diphosphate
- KdtA, 3-deoxy-D-manno-octulosonic-acid transferase (COG1519; EC 2.4.99.12;EC 2.4.99.13): GH975_RS00340 (WP_170272494.1, 407 aa)
  a lipid IVA + CMP-3-deoxy-beta-D-manno-octulosonate = an alpha-Kdo-(2->6)-lipid IVA + CMP + H(+); an alpha-Kdo-(2->6)-lipid IVA + CMP-3-deoxy-beta-D-manno-octulosonate = an alpha-Kdo-(2->4)-alpha-Kdo-(2->6)-lipid IVA + CMP + H(+)
- LpxP, Palmitoleoyl-ACP: Kdo2-lipid-IV acyltransferase (COG1560; EC 2.3.1.242): GH975_RS00365 (WP_246164734.1, 279 aa), GH975_RS00705 (WP_170272501.1, 288 aa)
  (9Z)-hexadecenoyl-[ACP] + alpha-Kdo-(2->4)-alpha-Kdo-(2->6)-lipid IVA (E. coli) = (9Z)-hexadecenoyl-(Kdo)2-lipid IVA (E. coli) + holo-[ACP]
